Organism: Beta vulgaris
Source: MapMan bin assignment (PLAZA 5.0)

Genes assigned to this bin (1):
- EL10Ac3g06068

MapMan bin: Cell cycle organisation > organellar DNA replication > RNA primer removal > mitochondrial RNA exonuclease
Identifier: 13.5.6.2
Parent bin: Cell cycle organisation > organellar DNA replication > RNA primer removal
